Terpenoid backbone biosynthesis in Selenomonas sputigena ATCC 35185
Subsystem of AGORA2 Selenomonas sputigena ATCC 35185, a genome-scale metabolic model of Selenomonas sputigena ATCC 35185, version 2.01. It holds 14 reactions and 9 genes.

reaction | equation | compartment | EC | gene rule | PMID
DXPS: 1-deoxy-D-xylulose 5-phosphate synthase | Glyceraldehyde 3-phosphate + H+ + Pyruvate -> CO2 + 1-deoxy-D-xylulose 5-phosphate | cytosol | 4.1.3.37 | SELSPUOL_RS05205 | -
DXPRIr: 1-deoxy-D-xylulose reductoisomerase, reversible | 1-deoxy-D-xylulose 5-phosphate + H+ + NADPH <-> 2-C-methyl-D-erythritol 4-phosphate + NADP+ | cytosol | 1.1.1.267 | SELSPUOL_RS03370 | -
MEPCT: 2-C-methyl-D-erythritol 4-phosphate cytidylyltransferase | 2-C-methyl-D-erythritol 4-phosphate + CTP + H+ -> 4-(cytidine 5-diphospho)-2-C-methyl-D-erythritol + Diphosphate | cytosol | 2.7.7.60 | SELSPUOL_RS06780 | -
CDPMEK: 4-(cytidine 5-diphospho)-2-C-methyl-D-erythritol kinase | 4-(cytidine 5-diphospho)-2-C-methyl-D-erythritol + ATP -> 2-phospho-4-(cytidine 5-diphospho)-2-C-methyl-D-erythritol + ADP + H+ | cytosol | 2.7.1.148 | SELSPUOL_RS02315 | -
MECDPS: 2-C-methyl-D-erythritol 2,4-cyclodiphosphate synthase | 2-phospho-4-(cytidine 5-diphospho)-2-C-methyl-D-erythritol -> 2-C-methyl-D-erythritol 2,4-cyclodiphosphate + CMP | cytosol | 4.6.1.12 | SELSPUOL_RS06775 | -
MECDPDH2: 2C-methyl-D-erythritol 2,4 cyclodiphosphate dehydratase | 2-C-methyl-D-erythritol 2,4-cyclodiphosphate + NADH -> 1-hydroxy-2-methyl-2-(E)-butenyl 4-diphosphate + H2O + NAD+ | cytosol | 1.17.7.1 | SELSPUOL_RS03380 | -
DMPPS: 1-hydroxy-2-methyl-2-(E)-butenyl 4-diphosphate reductase (dmpp) | 1-hydroxy-2-methyl-2-(E)-butenyl 4-diphosphate + H+ + NADH -> Dimethylallyl diphosphate + H2O + NAD+ | cytosol | 1.17.1.2 | SELSPUOL_RS04335 | -
DMPPS2r: 4-hydroxy-3-methylbut-2-enyl diphosphate reductase (NADP), reversible | 1-hydroxy-2-methyl-2-(E)-butenyl 4-diphosphate + H+ + NADPH <-> Dimethylallyl diphosphate + H2O + NADP+ | cytosol | 1.17.1.2 | SELSPUOL_RS04335 | -
IPDPS: 1-hydroxy-2-methyl-2-(E)-butenyl 4-diphosphate reductase (ipdp) | 1-hydroxy-2-methyl-2-(E)-butenyl 4-diphosphate + H+ + NADH -> H2O + Isopentenyl diphosphate + NAD+ | cytosol | 1.17.1.2 | SELSPUOL_RS04335 | -
GGTT: geranylgeranyltranstransferase | 2-trans,6-trans,10-trans-geranylgeranyl diphosphate(3-) + Isopentenyl diphosphate -> all-trans-Pentaprenyl diphosphate + Diphosphate | cytosol | 2.5.1.81 | SELSPUOL_RS07120 or SELSPUOL_RS10700 | -
PPTT: trans-pentaprenyltranstransferase | Isopentenyl diphosphate + all-trans-Pentaprenyl diphosphate -> all-trans-Hexaprenyl diphosphate + Diphosphate | cytosol | 2.5.1.90 | SELSPUOL_RS07120 or SELSPUOL_RS10700 | -
HEXTT: trans-hexaprenyltranstransferase | all-trans-Hexaprenyl diphosphate + Isopentenyl diphosphate -> all-trans-Heptaprenyl diphosphate + Diphosphate | cytosol | 2.5.1.30 | SELSPUOL_RS10700 and SELSPUOL_RS07120 | -
HETT: all-trans-Heptaprenyltransferase | all-trans-Heptaprenyl diphosphate + Isopentenyl diphosphate -> all-trans-Octaprenyl diphosphate + Diphosphate | cytosol | 2.5.1.90 | - | -
IPDPS2: isopentenyl-diphosphateNAD(P)+ oxidoreductase | 1-hydroxy-2-methyl-2-(E)-butenyl 4-diphosphate + H+ + NADPH -> H2O + Isopentenyl diphosphate + NADP+ | cytosol | 1.17.1.2 | SELSPUOL_RS04335 | -